Organism: Synechocystis sp. PCC 6803

Inferred computationally, by protein orthology, from the curated rice pathway; names of forms and residue numbers follow that pathway's proteins.

Steps:

(1) Lipid-A-disaccharide synthase
Inputs: 2,3-bis(3-hydroxymyristoyl)-beta-D-glucosaminyl 1-phosphate + UDP-2,3-bis(3-hydroxymyristoyl)glucosamine
Outputs: lipid A disaccharide + UDP
Takes place in: cytosol
Catalyst: lpxB, lipid-A-disaccharide synthase activity (EC 2.4.1.182)
Where:
  2,3-bis(3-hydroxymyristoyl)-beta-D-glucosaminyl 1-phosphate = lipid X
  UDP-2,3-bis(3-hydroxymyristoyl)glucosamine = UDP-2,3-bis(3-hydroxytetradecanoyl)-D-glucosamine
  lipid A disaccharide = 2,3,2',3'-tetrakis(3-hydroxytetradecanoyl)-alpha-D-glucosaminyl-1,6-beta-D-glucosamine 1-phosphate

Genes (1): lpxB

These steps make up the pathway: Lipid-A-precursor biosynthesis
Plant Reactome R-SPC-1119323

Part of: Fatty acid and lipid metabolism